One subsystem of AGORA2 Coprococcus sp HPP0074, a genome-scale metabolic model of Coprococcus sp HPP0074, version 2.01: 5 reactions and 4 genes.

- 2-Demethylmenaquinol 8 + Fumarate -> 2-Demethylmenaquinone 8 + Succinate in the cytosol. fumarate reductase (EC 1.3.99.1), no gene assigned.
- Fumarate + Ubiquinol-8 -> Ubiquinone-8 + Succinate in the cytosol. fumarate reductase (EC 1.3.99.1), no gene assigned.
- Fumarate + H2O <-> L-malate in the cytosol. Fumarase (EC 4.2.1.2), encoded by HMPREF1215_RS08880 or HMPREF1215_RS08885.
- Citrate + CoA + H+ <-> Acetyl-CoA + H2O + Oxaloacetate in the cytosol. Oxaloacetate synthase, reversible (EC 2.3.3.1, 2.3.3.3, 4.1.3.7), encoded by HMPREF1215_RS14050.
- ATP + Oxaloacetate <-> ADP + CO2 + Phosphoenolpyruvate in the cytosol. phosphoenolpyruvate carboxykinase (EC 4.1.1.49), encoded by HMPREF1215_RS01250.

Subsystem: Citric acid cycle